Pathway: Virion - Hepatitis viruses - Rhinichthys klamathensis goyatoka (western speckled dace)
KEGG pathway rkg03272
Organism: Rhinichthys klamathensis goyatoka (western speckled dace) (Eukaryotes > Animals > Fishes > Cypriniformes)
Genes are placed on KEGG's reference pathway by orthology. The organism may not use every step.
Class: Genetic Information Processing > Information processing in viruses

[Genes]
  130084114: epidermal growth factor receptor-like [K04361; EC 2.7.10.1]
  130097444: epidermal growth factor receptor-like [K04361; EC 2.7.10.1]
  egfra (130097620): epidermal growth factor receptor isoform X1 [K04361; EC 2.7.10.1]
  cldn10b (130068963): claudin [K06087]
  cldn7a (130070397): claudin [K06087]
  cldn18 (130070967): claudin [K06087]
  cldn15b (130071218): claudin [K06087]
  130071452: claudin [K06087]
  130071453: claudin [K06087]
  130072114: claudin [K06087]
  130072123: claudin [K06087]
  cldnb (130072124): claudin [K06087]
  130072125: claudin [K06087]
  cldn3d (130072130): claudin [K06087]
  130072147: claudin [K06087]
  cldn30 (130072150): claudin [K06087]
  cldn8.2 (130073157): claudin [K06087]
  130073159: claudin [K06087]
  cldn8.1 (130073169): claudin [K06087]
  cldn11a (130076055): claudin [K06087]
  cldn23.2 (130076570): claudin [K06087]
  cldn15a (130077564): claudin [K06087]
  cldn15lb (130077664): claudin [K06087]
  cldn7b (130082912): claudin [K06087]
  cldn11b (130084009): claudin [K06087]
  cldnk (130085982): claudin [K06087]
  cldng (130087894): claudin [K06087]
  cldn26 (130088115): claudin [K06087]
  130088916: claudin [K06087]
  cldn34a (130091116): claudin [K06087]
  cldn5a (130091474): claudin [K06087]
  cldn5b (130094902): claudin [K06087]
  cldn2 (130095606): claudin [K06087]
  130096038: claudin [K06087]
  cldni (130097249): claudin [K06087]
  cldn15la (130098696): claudin [K06087]
  cldn12 (130100639): claudin [K06087]
  cldn1 (130100919): claudin [K06087]
  cldn10a (130101303): claudin [K06087]
  cldnf (130104401): claudin [K06087]
  130104407: claudin [K06087]
  cldnj (130104414): claudin [K06087]
  cldna (130104424): claudin [K06087]
  130104431: claudin [K06087]
  130104440: claudin [K06087]
  130104448: claudin [K06087]
  130104610: claudin [K06087]
  cldn31 (130105865): claudin [K06087]
  oclnb (130070744): occludin [K06088]
  oclna (130075882): occludin [K06088]
  si:ch73-61d6.3 (130091665): occludin [K06088]
  hspg2 (130073070): basement membrane-specific heparan sulfate proteoglycan core protein [K06255]
  cd9a (130071317): CD9 molecule a isoform X1 [K06460]
  cd9b (130079959): CD9 molecule b isoform X1 [K06460]
  130080098: CD9 antigen-like [K06460]
  cd63 (130075501): CD63 antigen [K06497]
  cd81a (130083000): CD81 molecule a [K06508]
  cd81b (130088988): CD81 molecule b [K06508]
  lamp1b (130069195): lysosome-associated membrane glycoprotein 1b [K06528]
  lamp1a (130082218): lysosome-associated membrane glycoprotein 1a [K06528]
  epcam (130106355): epithelial cell adhesion molecule [K06737]
  tsg101a (130086009): ESCRT-I complex subunit TSG101 [K12183]
  tsg101b (130091252): ESCRT-I complex subunit TSG101 [K12183]
  chmp4bb (130081994): charged multivesicular body protein 4A/B [K12194]
  chmp4ba (130104089): charged multivesicular body protein 4A/B [K12194]
  vps4a (130080403): vacuolar protein-sorting-associated protein 4 [K12196]
  130089272: vacuolar protein-sorting-associated protein 4 [K12196]
  vps4b (130096531): vacuolar protein-sorting-associated protein 4 [K12196]
  chmp1a (130083244): charged multivesicular body protein 1 [K12197]
  chmp1b (130091902): charged multivesicular body protein 1 [K12197]
  pdcd6ip (130084277): programmed cell death 6-interacting protein [K12200]
  ldlra (130105725): low-density lipoprotein receptor [K12473]
  scarb1 (130094914): scavenger receptor class B, member 1 [K13885]
  130075908: solute carrier family 10 (sodium/bile acid cotransporter), member 1 [K14341]
  chmp7 (130082107): charged multivesicular body protein 7 [K15053]
  ist1 (130070430): vacuolar protein sorting-associated protein IST1 [K19476]
  tgoln2 (130081795): trans-Golgi network integral membrane protein [K27870]
